alpha-Linolenic acid metabolism in unclassified Oscillibacter (metagenomic species pangenome msp_0435)
Subsystem of Gut microbiome atlas model msp_0435, a genome-scale metabolic model of unclassified Oscillibacter (metagenomic species pangenome msp_0435). It holds 3 reactions.
The model file names no subsystems; reactions are grouped by the subsystem or pathway that their identifiers have in BiGG, VMH, KEGG or MetaCyc, so a group may be only a fragment of its pathway.

- H2O + trans-2-Enoyl-OPC8-CoA -> 3-Hydroxy-OPC8-CoA in the cytosol. rxn07679 (EC 4.2.1.17, 4.2.1.74), no gene assigned.
- H2O + trans-2-Enoyl-OPC6-CoA -> 3-Hydroxy-OPC6-CoA in the cytosol. rxn07683 (EC 4.2.1.17, 4.2.1.74), no gene assigned.
- H2O + trans-2-Enoyl-OPC4-CoA -> 3-Hydroxy-OPC4-CoA in the cytosol. rxn07687 (EC 4.2.1.17, 4.2.1.74), no gene assigned.